Akkermansia muciniphila EB-AMDK-39

Carbohydrate-active enzymes of this genome, by CAZy family (locus or protein name [GenBank protein]).
Taxonomy ID: 239935
Lineage: cellular organisms; Bacteria; Pseudomonadati; PVC group; Verrucomicrobiota; Verrucomicrobiia; Verrucomicrobiales; Akkermansiaceae; Akkermansia
Glycoside Hydrolases (GH) in 67 proteins; GlycosylTransferases (GT) in 77 proteins; Polysaccharide Lyases (PL) in 1 proteins; Carbohydrate Esterases (CE) in 4 proteins; Carbohydrate-Binding Modules (CBM) in 9 proteins

GH2
  DMI75_09695 [QHV75988.1]
  DMI75_09700 [QHV75989.1]
  DMI75_01935 [QHV74568.1]
  DMI75_09705 [QHV75990.1]
  DMI75_03375 [QHV74839.1]
GH2+CBM32
  DMI75_05110 [QHV75150.1]
GH3
  DMI75_12480 [QHV76489.1]
GH13
  DMI75_11900 [QHV76392.1]
  DMI75_09560 [QHV75963.1]
GH16
  DMI75_05425 [QHV75205.1]
  DMI75_04525 [QHV75049.1]
  DMI75_12475 [QHV76488.1]
GH18
  DMI75_12755 [QHV76541.1]
  DMI75_11145 [QHV76251.1]
GH20
  DMI75_09715 [QHV75992.1]
  DMI75_10760 [QHV76734.1]
  DMI75_04485 [QHV75041.1]
  DMI75_06235 [QHV75351.1]
  DMI75_05385 [QHV75197.1]
  DMI75_02535 [QHV74681.1]
  DMI75_12630 [QHV76517.1]
  DMI75_11885 [QHV76389.1]
  DMI75_12695 [QHV76529.1]
  DMI75_10755 [QHV76184.1]
  DMI75_11250 [QHV76271.1]
  DMI75_02300 [QHV74637.1]
  DMI75_03935 [QHV74944.1]
GH27
  DMI75_05160 [QHV75159.1]
  DMI75_06985 [QHV75489.1]
GH29
  DMI75_02510 [QHV74677.1]
  DMI75_01065 [QHV74418.1]
  DMI75_00055 [QHV74232.1]
GH29+CBM32
  DMI75_05275 [QHV75175.1]
GH31
  DMI75_11545 [QHV76327.1]
GH31+CBM32
  DMI75_06070 [QHV75323.1]
GH33
  DMI75_05125 [QHV75153.1]
  DMI75_11740 [QHV76362.1]
  DMI75_03835 [QHV74926.1]
GH35
  DMI75_04765 [QHV76672.1]
GH35+CBM32
  DMI75_09845 [QHV76017.1]
GH36
  DMI75_05325 [QHV75185.1]
  DMI75_01475 [QHV74494.1]
  DMI75_11195 [QHV76261.1]
  DMI75_03215 [QHV74807.1]
GH43
  DMI75_04325 [QHV75014.1]
  DMI75_04330 [QHV75015.1]
GH57
  DMI75_11555 [QHV76329.1]
GH63
  DMI75_04480 [QHV75040.1]
GH77
  DMI75_09470 [QHV75946.1]
GH84
  DMI75_02605 [QHV74695.1]
  DMI75_00335 [QHV74282.1]
GH89
  DMI75_00380 [QHV74290.1]
  DMI75_07195 [QHV75522.1]
GH95
  DMI75_01320 [QHV74465.1]
  DMI75_06745 [QHV75447.1]
  DMI75_00100 [QHV74240.1]
GH97
  DMI75_08080 [QHV75690.1]
GH105
  DMI75_05350 [QHV75190.1]
GH109
  DMI75_05665 [QHV75245.1]
  DMI75_00090 [QHV74239.1]
GH110
  DMI75_08475 (fragment) [QHV75761.1]
GH177
  DMI75_07145 [QHV75517.1]
GH181
  DMI75_08945 [QHV75848.1]
GHnc
  DMI75_08325 [QHV75733.1]
GT2
  DMI75_12390 [QHV76473.1]
  DMI75_05795 [QHV75271.1]
  DMI75_03970 [QHV74951.1]
  DMI75_09240 [QHV75903.1]
  DMI75_05800 [QHV75272.1]
  DMI75_05790 [QHV75270.1]
  DMI75_12330 [QHV76461.1]
  DMI75_03965 [QHV74950.1]
  DMI75_08365 [QHV75741.1]
  DMI75_04675 [QHV75076.1]
  DMI75_08345 [QHV75737.1]
  DMI75_10005 [QHV76047.1]
  DMI75_08265 [QHV75723.1]
  DMI75_12405 [QHV76476.1]
  DMI75_03020 [QHV74772.1]
  DMI75_05785 [QHV75269.1]
  DMI75_09245 [QHV76721.1]
  DMI75_08315 [QHV75731.1]
  DMI75_10365 [QHV76111.1]
  DMI75_03955 [QHV74948.1]
  DMI75_12395 [QHV76474.1]
  DMI75_03065 [QHV74781.1]
  DMI75_08355 [QHV75739.1]
  DMI75_04690 [QHV75078.1]
GT4
  DMI75_08360 [QHV75740.1]
  DMI75_08275 [QHV75725.1]
  DMI75_12365 [QHV76468.1]
  DMI75_12335 [QHV76462.1]
  DMI75_11550 [QHV76328.1]
  DMI75_08310 [QHV75730.1]
  DMI75_04700 [QHV75080.1]
  DMI75_10015 [QHV76049.1]
  DMI75_06495 [QHV75399.1]
  DMI75_12350 [QHV76465.1]
  DMI75_03995 [QHV74956.1]
  DMI75_08350 [QHV75738.1]
  DMI75_12375 [QHV76470.1]
  DMI75_12345 [QHV76464.1]
  DMI75_09995 [QHV76045.1]
  DMI75_12340 [QHV76463.1]
  DMI75_02765 [QHV74724.1]
  DMI75_08335 [QHV75735.1]
  DMI75_10025 [QHV76051.1]
  DMI75_08305 [QHV75729.1]
  DMI75_07985 [QHV75674.1]
  DMI75_08340 [QHV75736.1]
  DMI75_12370 [QHV76469.1]
GT6
  DMI75_12890 (fragment) [QHV76565.1]
GT8
  DMI75_04670 [QHV75075.1]
  DMI75_03975 [QHV74952.1]
  DMI75_05770 [QHV75266.1]
  DMI75_05775 [QHV75267.1]
GT9
  DMI75_04680 [QHV75077.1]
GT10
  DMI75_12885 (fragment) [QHV76564.1]
  DMI75_04705 [QHV76671.1]
  DMI75_12870 (fragment) [QHV76561.1]
  DMI75_00320 [QHV74279.1]
GT19
  DMI75_10520 [QHV76141.1]
GT26
  DMI75_05445 [QHV75208.1]
  DMI75_10030 [QHV76728.1]
GT28
  DMI75_04110 (MurG) [QHV74976.1]
  DMI75_05960 [QHV75303.1]
GT30
  DMI75_02945 [QHV74758.1]
GT31+GT11
  DMI75_12895 [QHV76566.1]
GT35
  DMI75_01610 [QHV74517.1]
GT51
  DMI75_01275 [QHV74456.1]
  DMI75_07305 [QHV75541.1]
  DMI75_05630 (PbpC) [QHV75240.1]
  DMI75_12550 [QHV76502.1]
GT119
  DMI75_04105 [QHV74975.1]
GTnc
  DMI75_12900 [QHV76567.1]
  DMI75_04560 [QHV75055.1]
  DMI75_06490 [QHV75398.1]
  DMI75_04715 [QHV75082.1]
  DMI75_06415 (fragment) [QHV75385.1]
  DMI75_03990 (fragment) [QHV74955.1]
PL38
  DMI75_04845 [QHV75104.1]
CE4
  DMI75_08685 [QHV75801.1]
CE9
  DMI75_05815 (NagA) [QHV75275.1]
CE11
  DMI75_11285 [QHV76278.1]
CE20
  DMI75_02840 [QHV74738.1]
CBM32+GH123
  DMI75_04965 [QHV75127.1]
CBM48+GH13
  DMI75_10290 [QHV76096.1]
CBM50
  DMI75_05095 [QHV75148.1]
CBM51+GH110
  DMI75_02970 [QHV74762.1]
CBMnc
  DMI75_08190 [QHV75710.1]